One subsystem of AGORA2 Ruthenibacterium lactatiformans 585 1, a genome-scale metabolic model of Ruthenibacterium lactatiformans 585 1, version 2.01: 124 reactions and 116 genes.

1. Demand for ATP, Cytosolic
   ATP + H2O -> ADP + H+ + phosphate  (cytosol)

2. DNA replication
   -> DNA replication  (cytosol)
   Genes: (TQ39_RS13495 or TQ39_RS20075 or TQ39_RS01095 or dnaE) and TQ39_RS02460 and (TQ39_RS15340 or TQ39_RS16280 or TQ39_RS01430) and holA and scpB and gyrB and priA and TQ39_RS02455 and dnaN and (TQ39_RS18755 or TQ39_RS20505 or TQ39_RS13665 or dnaG or TQ39_RS08645) and (TQ39_RS00985 or TQ39_RS00915) and TQ39_RS09410 and topA and dnaX and TQ39_RS15665 and (ligA or TQ39_RS10925 or ligA) and TQ39_RS07890 and smc and gyrA and unknown genes and dnaA and (TQ39_RS13310 or TQ39_RS06570)

3. Protein biosynthesis
   -> Protein biosynthesis  (cytosol)
   Genes: rpsT and rplJ and rplI and rplA and rpsO and hisS and rpmJ and rplX and rpsK and rpmG and rplF and rpmF and leuS and alaS and rplD and rplQ and rpsF and rpsU and pheT and tyrS and thrS and rpsS and gltX and rpsR and rplV and unknown gene and pheS and rplR and unknown gene and ileS and rplW and rpsP and unknown gene and rpsI and tilS and TQ39_RS05205 and rpsB and unknown gene and lysS and rplT and rpmB and (aspS or aspS) and rplM and TQ39_RS20110 and rplO and rpsD and rpsG and rplB and rplC and metG and serS and rpsQ and fmt and rplU and TQ39_RS16565 and rpmH and rplP and rpsL and rpsC and rpsJ and rpsE and rpsH and asnS and rpmA and rplN and trpS and rpmI and rplS and argS and rplL and rpsM and rpmC and rplE and rpmE and cysS and gatA and gatB

4. RNA transcription
   -> RNA transcription  (cytosol)
   Genes: rnc and unknown gene and rnpA and nusA and unknown gene and (TQ39_RS09075 or TQ39_RS13840) and unknown genes and trmD and rpoD and TQ39_RS05130 and rpoC and rpoB

Boundary reactions, cytosol, leaves the system: 2-(Hydroxymethyl)phenol; 4-Hydroxy-benzyl alcohol; 5-deoxyribose; Biotin.

Boundary reactions, cytosol, both ways: 4,5-dihydroxy-2,3-pentanedione; Produced biomass; Peptidoglycan polymer (n-1 subunits).

Boundary reactions, extracellular space, both ways: (S)-propane-1,2-diol; meso-2,6-Diaminoheptanedioate; 4-hydroxybenzoate; Acetaldehyde; N-acetyl-D-glucosamine; Adenosylcobalamin; L-alanine; L-alanyl-L-aspartate; L-alanyl-L-glutamine; L-alanyl-L-glutamate; L-alanylglycine; L-alanyl-L-histidine; L-alanyl-L-leucine; L-alanyl-L-threonine; L-arabinose; Arbutin; L-arginine; arsenite; arsenate; Biotin; calcium(2+); Cob(I)alamin; Cob(II)alamin; Cadmium; L-cysteinylglycine; Chloride; Carbon dioxide; Co2+; chromate; Cu2+; 2-deoxy-D-ribose; Ethanol; Fe2+; Fe3+; Folate; Formate; D-Fructose; Fumarate; D-Galactose; galactitol; D-Glucosamine; D-glucose; L-glutamine; Glycyl-L-asparagine; Glycyl-L-aspartate; Glycerol 3-phosphate; Gly-Cys; Glycyl-L-glutamine; Glycyl-L-glutamate; Glycylleucine; Glycyl-L-methionine; Glycylphenylalanine; Glycylproline; Glycyl-L-tyrosine; proton; Water; Hg2+; L-histidine; Hypoxanthine; L-isoleucine; potassium; D-lactate; Lactose; L-leucine; Maltose; Maltohexaose; maltotriose; D-Mannose; mannotriose (beta-1,4); Melibiose; D-Methionine; L-methionine; L-methionyl-L-alanine; L-methionine-R-sulfoxide; L-Methionine Sulfoxide; magnesium; Mn2+; D-Mannitol; Menaquinone 7; Sodium; Nicotinate; Ammonium; NMN; Nitrate; O2; octadecanoate (n-C18:0); Lead; L-phenylalanine; Protoheme; hydrogenphosphate; (R)-Pantothenate; Diphosphate; Putrescine; D-ribose; Riboflavin; L-Rhamnose; Salicin; D-glucitol; L-serine; Siroheme; sulfate; Spermidine; Stachyose; Succinate; Sucrose; Taurine; Thiamin; Trehalose; L-tryptophan; L-tyrosine; uracil; L-valine; Zinc.

Subsystem: Exchange/demand reaction